(R)-mevalonate biosynthesis in Torulaspora globosa

Class: Metabolic intermediate biosynthesis. Proteins placed by automatic annotation (unreviewed entries).

Sub-pathway: (R)-mevalonate from acetyl-CoA
Step 3 of 3: hydroxymethylglutaryl-CoA reductase (NADPH) (EC 1.1.1.34). Genes: HG536_0C06050 (A0A7G3ZG00), HG537_0C06050 (A0A7H9HS65)
  (R)-mevalonate + 2 NADP(+) + CoA = (3S)-3-hydroxy-3-methylglutaryl-CoA + 2 NADPH + 2 H(+) [RHEA:15989]
